Organism: Agromyces protaetiae. Proteins placed by automatic annotation (unreviewed entries).

Member: UDP-N-acetylglucosamine diphosphorylase (EC 2.7.7.23); glucosamine-1-phosphate N-acetyltransferase (EC 2.3.1.157). Genes: glmU (ET445_08705, A0A4P6FG51)
  N-acetyl-alpha-D-glucosamine 1-phosphate + UTP + H(+) = UDP-N-acetyl-alpha-D-glucosamine + diphosphate [RHEA:13509]
  alpha-D-glucosamine 1-phosphate + acetyl-CoA = N-acetyl-alpha-D-glucosamine 1-phosphate + CoA + H(+) [RHEA:13725]

Pathway: LPS lipid A biosynthesis (bacterial outer membrane biogenesis) in Agromyces protaetiae.
